L-threonine biosynthesis in Cyanidiococcus yangmingshanensis

Class: Amino-acid biosynthesis. Proteins placed by automatic annotation (unreviewed entries).

Sub-pathway: L-threonine from L-aspartate
Step 1 of 5: aspartate kinase (EC 2.7.2.4). Genes: AK-LYS1 (F1559_003302, A0A7J7ICL2)
  L-aspartate + ATP = 4-phospho-L-aspartate + ADP [RHEA:23776]
Step 2 of 5: aspartate-semialdehyde dehydrogenase (EC 1.2.1.11). Genes: F1559_001640 (A0A7J7IEV0)
  L-aspartate 4-semialdehyde + phosphate + NADP(+) = 4-phospho-L-aspartate + NADPH + H(+) [RHEA:24284]
Step 3 of 5: homoserine dehydrogenase (EC 1.1.1.3). Genes: AKHSDH2 (F1559_003232, A0A7J7IKD5)
  L-homoserine + NADP(+) = L-aspartate 4-semialdehyde + NADPH + H(+) [RHEA:15761]
